Phagosome - Saprolegnia parasitica
KEGG pathway spar04145
Organism: Saprolegnia parasitica (Eukaryotes > Protists > Stramenopiles > Oomycetes)
Derived from the reference map by orthology, which does not show that the pathway is active here.
Class: Cellular Processes > Transport and catabolism

[Interactions and regulation (reference wiring, genes placed by orthology)]
SPRG_07066 [RAB5C] binds SPRG_01413 [PIK3C3]/SPRG_03035 [PIK3C3].
The complex of SPRG_07878 [DYNC1I]/SPRG_10274 [DYNC1LI] + SPRG_11043 [RAB7A] binds the complex of SPRG_04481 [TUBA] group (SPRG_04481 [TUBA], SPRG_04482 [TUBA], SPRG_07894 [TUBA], SPRG_09503 [TUBA]) + SPRG_09415 [TUBB].
SPRG_04481 [TUBA] group binds SPRG_09415 [TUBB].

[Genes]
SPRG_20059: hypothetical protein [K08492]
SPRG_04635: hypothetical protein [K08517]
SPRG_07066: Ras-like protein Rab-5C [K07889]
SPRG_01413: hypothetical protein [K00914; EC 2.7.1.137]
SPRG_12251: V-type proton ATPase catalytic subunit A [K02145; EC 7.1.2.2]
SPRG_07890: V-type proton ATPase subunit B [K02147]
SPRG_01434: hypothetical protein [K02148]
SPRG_08629: hypothetical protein [K02149]
SPRG_11891: ATP synthase subunit [K02150]
SPRG_13319: ATP synthase subunit [K02150]
SPRG_05232: V-type ATPase [K02151]
SPRG_11570: V-type ATPase [K02152]
SPRG_14803: hypothetical protein [K02153]
SPRG_12198: hypothetical protein [K02154]
SPRG_17965: hypothetical protein [K02154]
SPRG_02861: ATP synthase subunit [K02146]
SPRG_08077: hypothetical protein [K02144]
SPRG_06764: hypothetical protein [K02155]
SPRG_12914: hypothetical protein [K03661]
SPRG_18497: hypothetical protein [K03661]
SPRG_11043: hypothetical protein [K07897; EC 3.6.5.2]
SPRG_07878: hypothetical protein [K10415]
SPRG_10274: hypothetical protein [K10416]
SPRG_04481: tubulin alpha chain [K07374]
SPRG_04482: tubulin alpha chain [K07374]
SPRG_07894: tubulin alpha-1 chain [K07374]
SPRG_09503: tubulin alpha chain [K07374]
SPRG_09415: tubulin beta chain [K07375]
SPRG_07388: hypothetical protein [K00921; EC 2.7.1.150]
SPRG_07494: hypothetical protein [K00921; EC 2.7.1.150]
SPRG_19498: hypothetical protein [K00921; EC 2.7.1.150]
SPRG_19739: hypothetical protein [K01365; EC 3.4.22.15]
SPRG_20218: hypothetical protein [K01365; EC 3.4.22.15]
SPRG_20222: hypothetical protein [K01365; EC 3.4.22.15]
SPRG_03931: protein transporter Sec61 subunit alpha [K10956]
SPRG_18759: protein transporter Sec61 subunit alpha [K10956]
SPRG_21424: hypothetical protein [K10956]
SPRG_21882: hypothetical protein [K09481]
SPRG_10689: translocase SEC61 complex gamma subunit [K07342]
SPRG_17070: translocase SEC61 complex gamma subunit [K07342]
SPRG_13196: hypothetical protein [K08057]
SPRG_00782: hypothetical protein [K08054]
SPRG_07596: Ras-like protein Rac1 [K04392]
SPRG_17016: Ras-like protein Rac1 [K04392]
SPRG_03035: hypothetical protein [K00914; EC 2.7.1.137]
SPRG_20219: hypothetical protein
SPRG_20221: hypothetical protein
